Organism: Ostreococcus lucimarinus
Source: MapMan bin assignment (Mercator4 X4, Ensembl Plants 39)

Genes assigned to this bin (1):
- OSTLU_27950 (predicted protein)

MapMan bin: Vesicle trafficking > SNARE target membrane recognition and fusion complexes > Qa-type SNARE components > SYP1-group protein
Identifier: 22.8.1.1
Parent bin: Vesicle trafficking > SNARE target membrane recognition and fusion complexes > Qa-type SNARE components
